16S rRNA modification in Thioclava nitratireducens 25B10 4

Genome GCF_001940525.2 (Alphaproteobacteria); 12 of 16 orthologous groups present.

- RsmA, 16S rRNA A1518 and A1519 N6-dimethyltransferase RsmA/KsgA/DIM1 (COG0030; EC 2.1.1.182): BMG03_RS08720 (WP_075774562.1, 281 aa)
- RsmB, 16S rRNA C967 or C1407 C5-methylase, RsmB/RsmF family (COG0144; EC 2.1.1.176): BMG03_RS10325 (WP_075776498.1, 386 aa), BMG03_RS18535 (WP_075776820.1, 423 aa)
- RsmC, 16S rRNA G1207 or 23S rRNA G1835 methylase RsmC/RlmG (COG2813; EC 2.1.1.172;EC 2.1.1.174): BMG03_RS15975 (WP_075774165.1, 359 aa)
- RsmD, 16S rRNA G966 N2-methylase RsmD (COG0742; EC 2.1.1.171): BMG03_RS00535 (WP_075775388.1, 187 aa)
- RsmE, 16S rRNA U1498 N3-methylase RsmE (COG1385; EC 2.1.1.193): BMG03_RS17335 (WP_075773926.1, 241 aa)
- RsmG, 16S rRNA G527 N7-methylase RsmG (COG0357; EC 2.1.1.170): BMG03_RS01970 (WP_075776729.1, 209 aa)
- RmsH, 16S rRNA C1402 N4-methylase RsmH (COG0275; EC 2.1.1.199): BMG03_RS07985 (WP_075774429.1, 335 aa)
- RsmI, 16S rRNA C1402 (ribose-2'-O) methylase RsmI (COG0313; EC 2.1.1.198): BMG03_RS16330 (WP_075774331.1, 283 aa)
- RimM, 16S rRNA maturation factor RimM (COG0806): BMG03_RS03080 (WP_075775809.1, 168 aa)
- RsuA, 16S rRNA U516 or 23S rRNA U2605 pseudouridylate synthase RsuA (COG1187; EC 5.4.99.19): BMG03_RS06820 (WP_075776156.1, 549 aa)
- YbeY, 16S rRNA maturation RNase YbeY (COG0319): BMG03_RS11705 (WP_075774963.1, 165 aa)
- RlmE, 16S rRNA U1369 methylase RlmE/FtsJ (COG0293): BMG03_RS11325 (WP_075775117.1, 244 aa)
Not found in this genome: IMP4 (COG2136), Nop10 (COG2260), Tsr3 (COG2042), GAR1 (COG3277)
